A KEGG organism pathway
Organism: Cellulomonas gilvus (Prokaryotes > Bacteria > Actinomycetota > Cellulomonas)
Derived from the reference map by orthology, which does not show that the pathway is active here.
Only part of this genome's gene assignments is listed here.

Reactions:
- L-Glutamate => gamma-L-Glutamyl-L-cysteine. ATP + L-Glutamate + L-Cysteine <=> ADP + Orthophosphate + gamma-L-Glutamyl-L-cysteine (R00894, EC 6.3.2.2). Catalysed by glutamate---cysteine ligase / carboxylate-amine ligase: Celgi_0879, Celgi_1504.
- 5-Oxoproline => L-Glutamate. ATP + 5-Oxoproline + 2 H2O <=> ADP + Orthophosphate + L-Glutamate (R00251, EC 3.5.2.9). Catalysed by 5-oxoprolinase (ATP-hydrolysing) subunit A: Celgi_2616.
- Cys-Gly => Glycine + L-Cysteine. Cys-Gly + H2O <=> L-Cysteine + Glycine (R00899, EC 3.4.11.1, 3.4.11.2). Catalysed by leucyl aminopeptidase: Celgi_1400, Celgi_2536; aminopeptidase N: Celgi_2200.
- R-S-Cysteinylglycine => S-Substituted L-cysteine + Glycine. R-S-Cysteinylglycine + H2O <=> S-Substituted L-cysteine + Glycine (R04951, EC 3.4.11.1, 3.4.11.2). Catalysed by leucyl aminopeptidase: Celgi_1400, Celgi_2536; aminopeptidase N: Celgi_2200.
- NADP+ => NADPH. Isocitrate + NADP+ <=> 2-Oxoglutarate + CO2 + NADPH + H+ (R00267, EC 1.1.1.42). Catalysed by isocitrate dehydrogenase: Celgi_0932.
- NADP+ => NADPH. 6-Phospho-D-gluconate + NADP+ <=> D-Ribulose 5-phosphate + CO2 + NADPH + H+ (R01528, EC 1.1.1.44). Catalysed by 6-phosphogluconate dehydrogenase: Celgi_0003, Celgi_1489.
- NADP+ => NADPH. beta-D-Glucose 6-phosphate + NADP+ <=> D-Glucono-1,5-lactone 6-phosphate + NADPH + H+ (R02736, EC 1.1.1.363, 1.1.1.49). Catalysed by glucose-6-phosphate 1-dehydrogenase: Celgi_1649.

This pathway is Glutathione metabolism - Cellulomonas gilvus.
KEGG pathway cga00480
Class: Metabolism > Metabolism of other amino acids
